Enzyme: Cit
Organism: Mus musculus (translated from human by orthology)
Modification: phosphorylation
Protein name: Citron Rho-interacting kinase

Substrates and sites (the sources may list a subunit or partner of the modifying enzyme):
1. Myl9: Thr19 [SIGNOR; PMID 21457715]; Thr19 [PhosphoSite, SIGNOR; PMID 21457715]; Ser20 [SIGNOR; PMID 21457715]; Ser20 [PhosphoSite, SIGNOR; PMID 21457715]